One subsystem of EMBL GEMs Garciella nitratireducens DSM 15102, a genome-scale metabolic model of Garciella nitratireducens DSM 15102: 3 reactions and 1 gene.
The model file names no subsystems; reactions are grouped by the subsystem or pathway that their identifiers have in BiGG, VMH, KEGG or MetaCyc, so a group may be only a fragment of its pathway.

- ATP + Butyrate (n-C4:0) -> ADP + Butanoyl phosphate in the cytosol. Butyrate kinase (EC 2.7.2.7), no gene assigned.
- Butanoyl-CoA + Phosphate <-> Coenzyme A + Butanoyl phosphate in the cytosol. Phosphate butyryltransferase (EC 2.3.1.19), encoded by WP_087678723.1.
- CO2 + H2O <-> H+ + Bicarbonate in the cytosol. HCO3 equilibration reaction (EC 4.2.1.1), spontaneous (no gene).

Subsystem: Butanoate metabolism